ADP-L-glycero-beta-D-manno-heptose biosynthesis in Komagataeibacter xylinus

Class: Nucleotide-sugar biosynthesis. Proteins placed by automatic annotation (unreviewed entries).

Sub-pathway: ADP-L-glycero-beta-D-manno-heptose from D-glycero-beta-D-manno-heptose 7-phosphate
Step 1 of 4: D-glycero-beta-D-manno-heptose-7-phosphate kinase (EC 2.7.1.167); D-glycero-beta-D-manno-heptose 1-phosphate adenylyltransferase (EC 2.7.7.70). Genes: rfaE2 (CFR75_00015, A0A318PN44)
  D-glycero-beta-D-manno-heptose 7-phosphate + ATP = D-glycero-beta-D-manno-heptose 1,7-bisphosphate + ADP + H(+) [RHEA:27473]
  D-glycero-beta-D-manno-heptose 1-phosphate + ATP + H(+) = ADP-D-glycero-beta-D-manno-heptose + diphosphate [RHEA:27465]
Step 4 of 4: ADP-glyceromanno-heptose 6-epimerase (EC 5.1.3.20). Genes: rfaD (CFR75_12645, A0A318PIX5)
  ADP-D-glycero-beta-D-manno-heptose = ADP-L-glycero-beta-D-manno-heptose [RHEA:17577]
